Taurine biosynthesis in Thamnophis sirtalis

Class: Organosulfur biosynthesis. Proteins placed by automatic annotation (unreviewed entries).

Sub-pathway: hypotaurine from L-cysteine
Step 1 of 2: cysteine dioxygenase (EC 1.13.11.20). Genes: CDO1 (A0A6I9XS73)
  L-cysteine + O2 = 3-sulfino-L-alanine + H(+) [RHEA:20441]
